Glycerophospholipid metabolism in Thermococcus gorgonarius

Class: Membrane lipid metabolism. Proteins placed by automatic annotation (unreviewed entries).

Member: geranylgeranylglycerol-phosphate geranylgeranyltransferase (EC 2.5.1.42). Genes: ubiA (A3K92_03080, A0A2Z2M5Z2)
  sn-3-O-(geranylgeranyl)glycerol 1-phosphate + (2E,6E,10E)-geranylgeranyl diphosphate = 2,3-bis-O-(geranylgeranyl)-sn-glycerol 1-phosphate + diphosphate [RHEA:18109]
Member: sn-glycerol-1-phosphate dehydrogenase (EC 1.1.1.261). Genes: egsA (A3K92_04975, A0A2Z2MG09)
  sn-glycerol 1-phosphate + NADP(+) = dihydroxyacetone phosphate + NADPH + H(+) [RHEA:21416]
  sn-glycerol 1-phosphate + NAD(+) = dihydroxyacetone phosphate + NADH + H(+) [RHEA:21412]
Member: phosphoglycerol geranylgeranyltransferase (EC 2.5.1.41). Genes: A3K92_02365 (A0A2Z2MEH1)
  sn-glycerol 1-phosphate + (2E,6E,10E)-geranylgeranyl diphosphate = sn-3-O-(geranylgeranyl)glycerol 1-phosphate + diphosphate [RHEA:23404]
Member: CDP-2,3-bis-(O-geranylgeranyl)-sn-glycerol synthase (EC 2.7.7.67). Genes: carS (A3K92_00075, A0A2Z2MD51)
  2,3-bis-O-(geranylgeranyl)-sn-glycerol 1-phosphate + CTP + H(+) = CDP-2,3-bis-O-(geranylgeranyl)-sn-glycerol + diphosphate [RHEA:25690]
Member. Genes: A3K92_03945 (A0A2Z2MB06)
  a 2,3-bis-O-phytanyl-sn-glycerol 1-phospholipid + 8 A = a 2,3-bis-O-(geranylgeranyl)-sn-glycerol 1-phospholipid + 8 AH2 [RHEA:64376]
  archaetidylserine + 8 AH2 = 2,3-bis-O-phytanyl-sn-glycero-3-phospho-L-serine + 8 A [RHEA:84215]
  CDP-2,3-bis-O-(geranylgeranyl)-sn-glycerol + 8 AH2 = CDP-2,3-bis-O-(phytanyl)-sn-glycerol + 8 A [RHEA:84207]
  2,3-bis-O-(phytanyl)-sn-glycerol 1-phosphate + 8 A = 2,3-bis-O-(geranylgeranyl)-sn-glycerol 1-phosphate + 8 AH2 [RHEA:64368]
